Pathway: Sulfur metabolism - Populus euphratica (Euphrates poplar)
KEGG pathway peu00920
Organism: Populus euphratica (Euphrates poplar) (Eukaryotes > Plants > Eudicots > Willow family)
The steps and any description are KEGG's general ones. This genome's genes are matched to them by orthology.
Class: Metabolism > Energy metabolism

Assimilatory sulfate reduction, plants, sulfate => H2S (module M00987, complete in this genome):
(1) Sulfate <=> Adenylyl sulfate. ATP + Sulfate <=> Diphosphate + Adenylyl sulfate (R00529, EC 2.7.7.4). Catalysed by 3'-phosphoadenosine 5'-phosphosulfate synthase: 105128847, 105127615, 105130008, 105140118.
(2) Adenylyl sulfate => Sulfite. AMP + Sulfite + Glutathione disulfide <=> Adenylyl sulfate + 2 Glutathione (R05717, EC 1.8.4.9). Catalysed by adenylyl-sulfate reductase (glutathione): 105134776, 105141663.
(3) Sulfite <=> Hydrogen sulfide. Hydrogen sulfide + 6 Oxidized ferredoxin + 3 H2O <=> Sulfite + 6 Reduced ferredoxin + 6 H+ (R00859, EC 1.8.7.1). Catalysed by sulfite reductase (ferredoxin): 105126388, 105130993, 105140330.

Cysteine biosynthesis, serine => cysteine (module M00021, complete in this genome):
(1) L-Serine => O-Acetyl-L-serine. L-Serine + Acetyl-CoA <=> O-Acetyl-L-serine + CoA (R00586, EC 2.3.1.30). Catalysed by serine O-acetyltransferase: 105135551, 105124017, 105108477, 105142699.
(2) O-Acetyl-L-serine + Hydrogen sulfide => L-Cysteine. O-Acetyl-L-serine + Hydrogen sulfide <=> L-Cysteine + Acetate (R00897, EC 2.5.1.47). Catalysed by cysteine synthase: 105120126, 105127122, 105135566, 105110441, 105110442, 105134606, 105131276, 105131277, 105131278, 105131284; L-3-cyanoalanine synthase/ cysteine synthase: 105132437, 105124856, 105134042.

Further reactions:
* Adenylyl sulfate => 3'-Phosphoadenylyl sulfate. ATP + Adenylyl sulfate <=> ADP + 3'-Phosphoadenylyl sulfate (R00509, EC 2.7.1.25). Catalysed by adenylylsulfate kinase: 105117726, APK3 (105132518), 105129804, 105109090, 105118783; 3'-phosphoadenosine 5'-phosphosulfate synthase: 105128847, 105127615, 105130008, 105140118.
* Sulfate <=> Adenylyl sulfate. ADP + Sulfate <=> Orthophosphate + Adenylyl sulfate (R00530, EC 2.7.7.5). Catalysed by sulfate adenylyltransferase (ADP) / adenylylsulfatase: HINT4 (105130865).
* Adenylyl sulfate => Sulfate. Adenylyl sulfate + H2O <=> AMP + Sulfate (R00531, EC 3.6.2.1). Catalysed by sulfate adenylyltransferase (ADP) / adenylylsulfatase: HINT4.
* 3'-Phosphoadenylyl sulfate => Adenylyl sulfate. 3'-Phosphoadenylyl sulfate + H2O <=> Adenylyl sulfate + Orthophosphate (R00508, EC 3.1.3.7). Catalysed by 3'(2'), 5'-bisphosphate nucleotidase: 105138765, 105108515, 105128102, HL (105129165); 3'(2'), 5'-bisphosphate nucleotidase / inositol polyphosphate 1-phosphatase: 105130388, 105124562.
* Sulfite => Sulfate. Sulfite + Oxygen + H2O <=> Sulfate + Hydrogen peroxide (R00533, EC 1.8.3.1). Catalysed by sulfite oxidase: SOX (105110543).
* O-Succinyl-L-homoserine + Hydrogen sulfide => Succinate + L-Homocysteine. O-Succinyl-L-homoserine + Hydrogen sulfide <=> L-Homocysteine + Succinate (R01288, EC 2.5.1.48). Catalysed by cystathionine gamma-synthase: MTO1 (105133471).
* S-Sulfanylglutathione => Sulfite. S-Sulfanylglutathione + Oxygen + H2O <=> Glutathione + Sulfite (R08678, EC 1.13.11.18). Catalysed by sulfur dioxygenase: GLY3 (105140440), 105139842.
* Methanethiol => Hydrogen sulfide. Methanethiol + Oxygen + H2O <=> Hydrogen sulfide + Formaldehyde + Hydrogen peroxide (R01851, EC 1.8.3.4). Catalysed by methanethiol oxidase: 105140617, 105110335, 105115015, 105119148.
* Thiosulfate => Sulfite. Thiosulfate + Cyanide ion <=> Sulfite + Thiocyanate (R01931, EC 2.8.1.1). Catalysed by thiosulfate/3-mercaptopyruvate sulfurtransferase: 105112969, 105123976.

Modules complete in this genome:
* Cysteine biosynthesis, serine => cysteine (M00021)
* Assimilatory sulfate reduction, plants, sulfate => H2S (M00987)
